Propanoate metabolism - Bordetella genomosp. 8
KEGG pathway bgv00640
Organism: Bordetella genomosp. 8 (Prokaryotes > Bacteria > Betaproteobacteria > Bordetella)
Genes are placed on KEGG's reference pathway by orthology. The organism may not use every step.
Class: Metabolism > Carbohydrate metabolism

[Methylcitrate cycle (module M00982, complete in this genome)]
1) Oxaloacetate + Propanoyl-CoA <=> 2-Methylcitrate. 2-Methylcitrate + CoA <=> Propanoyl-CoA + Oxaloacetate + H2O (R00931, EC 2.3.3.5). Catalysed by 2-methylcitrate synthase: CAL12_19290.
2) 2-Methylcitrate => 2-Methyl-trans-aconitate. Reaction R11263. No gene is listed for this step.
3) 2-Methyl-trans-aconitate <=> (Z)-But-2-ene-1,2,3-tricarboxylate (R11264, EC 5.3.3.-). Catalysed by 2-methylaconitate isomerase: CAL12_20755, CAL12_21335.
Alternative to steps 2-3: 2-Methylcitrate => (Z)-But-2-ene-1,2,3-tricarboxylate. 2-Methylcitrate <=> (Z)-But-2-ene-1,2,3-tricarboxylate + H2O (R04424, EC 4.2.1.79). Catalysed by 2-methylcitrate dehydratase: CAL12_16220, CAL12_19295.
4) (Z)-But-2-ene-1,2,3-tricarboxylate <=> (2S,3R)-3-Hydroxybutane-1,2,3-tricarboxylate. (2S,3R)-3-Hydroxybutane-1,2,3-tricarboxylate <=> (Z)-But-2-ene-1,2,3-tricarboxylate + H2O (R04425, EC 4.2.1.99). Catalysed by aconitate hydratase 2 / 2-methylisocitrate dehydratase: CAL12_19405; aconitate hydratase A / 2-methylisocitrate dehydratase: CAL12_04540, CAL12_08165, CAL12_22885.
5) (2S,3R)-3-Hydroxybutane-1,2,3-tricarboxylate <=> Succinate. (2S,3R)-3-Hydroxybutane-1,2,3-tricarboxylate <=> Pyruvate + Succinate (R00409, EC 4.1.3.30). Catalysed by methylisocitrate lyase: CAL12_21880.
6) Succinate => Fumarate. Quinone + Succinate <=> Hydroquinone + Fumarate (R02164, EC 1.3.5.1). Catalysed by succinate dehydrogenase flavoprotein subunit: CAL12_19255; succinate dehydrogenase iron-sulfur subunit: sdhB (CAL12_19250); succinate dehydrogenase cytochrome b subunit: CAL12_19265; succinate dehydrogenase membrane anchor subunit: CAL12_19260; succinate dehydrogenase flavoprotein subunit: CAL12_07845; succinate dehydrogenase iron-sulfur subunit: CAL12_07815; succinate dehydrogenase subunit C: CAL12_07820; succinate dehydrogenase subunit D: CAL12_07825.
7) Fumarate => (S)-Malate. (S)-Malate <=> Fumarate + H2O (R01082, EC 4.2.1.2). Catalysed by fumarate hydratase, class I: CAL12_06365, CAL12_13095; fumarate hydratase, class II: CAL12_06420.
8) (S)-Malate => Oxaloacetate. (S)-Malate + NAD+ <=> Oxaloacetate + NADH + H+ (R00342, EC 1.1.1.37). Catalysed by malate dehydrogenase: CAL12_19285.

[Further reactions]
Propanoyl-CoA <=> Propenoyl-CoA. Electron-transferring flavoprotein + Propanoyl-CoA <=> Reduced electron-transferring flavoprotein + Propenoyl-CoA (R04432, EC 1.3.8.1). Catalysed by butyryl-CoA dehydrogenase: CAL12_24595.
Propenoyl-CoA <=> 3-Hydroxypropionyl-CoA. 3-Hydroxypropionyl-CoA <=> Propenoyl-CoA + H2O (R03045, EC 4.2.1.17). Catalysed by enoyl-CoA hydratase: CAL12_20525, CAL12_25840.
3-Oxopropanoate => Acetyl-CoA. 3-Oxopropanoate + CoA + NAD+ <=> Acetyl-CoA + CO2 + NADH + H+ (R00705, EC 1.2.1.18, 1.2.1.27). Catalysed by malonate-semialdehyde dehydrogenase (acetylating) / methylmalonate-semialdehyde dehydrogenase: CAL12_02665, CAL12_08465.
3-Oxopropanoate => Acetyl-CoA. 3-Oxopropanoate + CoA + NADP+ <=> Acetyl-CoA + CO2 + NADPH + H+ (R00706, EC 1.2.1.18). Catalysed by malonate-semialdehyde dehydrogenase (acetylating) / methylmalonate-semialdehyde dehydrogenase: CAL12_02665, CAL12_08465.
Propanoyl-CoA <=> Propionyladenylate. Propionyladenylate + CoA <=> AMP + Propanoyl-CoA (R00926, EC 6.2.1.1, 6.2.1.17). Catalysed by acetyl-CoA synthetase: CAL12_08540, CAL12_08675, CAL12_21650; propionyl-CoA synthetase: CAL12_08500.
Propionyladenylate <=> Propanoate. ATP + Propanoate <=> Diphosphate + Propionyladenylate (R01354, EC 6.2.1.1, 6.2.1.17). Catalysed by acetyl-CoA synthetase: CAL12_08540, CAL12_08675, CAL12_21650; propionyl-CoA synthetase: CAL12_08500.
Propanoate <=> Propanoyl-CoA. ATP + Propanoate + CoA <=> ADP + Orthophosphate + Propanoyl-CoA (R00920, EC 6.2.1.13). Catalysed by acetate---CoA ligase (ADP-forming): CAL12_04420.
Enzyme N6-(dihydrolipoyl)lysine => Enzyme N6-(lipoyl)lysine. Enzyme N6-(dihydrolipoyl)lysine + NAD+ <=> Enzyme N6-(lipoyl)lysine + NADH + H+ (R07618, EC 1.8.1.4). Catalysed by dihydrolipoyl dehydrogenase: CAL12_11695, CAL12_11750, CAL12_19210.
Propanoate <=> Propanoyl-CoA. Acetyl-CoA + Propanoate <=> Acetate + Propanoyl-CoA (R00928, EC 2.8.3.1). Catalysed by propionate CoA-transferase: CAL12_03230.
Propanoate <=> Propanoyl phosphate. ATP + Propanoate <=> ADP + Propanoyl phosphate (R01353, EC 2.7.2.1). Catalysed by acetate kinase: CAL12_21345.
3-Oxopropanoate <=> beta-Alanine. L-Alanine + 3-Oxopropanoate <=> Pyruvate + beta-Alanine (R00907, EC 2.6.1.18). Catalysed by beta-alanine--pyruvate transaminase: CAL12_02670.
beta-Alanine <=> 3-Oxopropanoate. beta-Alanine + 2-Oxoglutarate <=> 3-Oxopropanoate + L-Glutamate (R00908, EC 2.6.1.19). Catalysed by 4-aminobutyrate aminotransferase / (S)-3-amino-2-methylpropionate transaminase / 5-aminovalerate transaminase: CAL12_20025.
Acetyl-CoA => Malonyl-CoA. ATP + Acetyl-CoA + HCO3- <=> ADP + Orthophosphate + Malonyl-CoA (R00742, EC 6.4.1.2). Catalysed by acetyl-CoA carboxylase, biotin carboxylase subunit: CAL12_24865; acetyl-CoA carboxylase carboxyl transferase subunit alpha: CAL12_07620; acetyl-CoA carboxylase carboxyl transferase subunit beta: CAL12_08270; acetyl-CoA carboxylase biotin carboxyl carrier protein: CAL12_24870.
Malonyl-CoA => Acetyl-CoA. Malonyl-CoA <=> Acetyl-CoA + CO2 (R00233, EC 4.1.1.9). Catalysed by malonyl-CoA decarboxylase: CAL12_08820.
(S)-Methylmalonate semialdehyde => Propanoyl-CoA. (S)-Methylmalonate semialdehyde + CoA + NAD+ <=> Propanoyl-CoA + CO2 + NADH + H+ (R00935, EC 1.2.1.27). Catalysed by malonate-semialdehyde dehydrogenase (acetylating) / methylmalonate-semialdehyde dehydrogenase: CAL12_02665, CAL12_08465.
Succinate <=> Succinyl-CoA. ATP + Succinate + CoA <=> ADP + Orthophosphate + Succinyl-CoA (R00405, EC 6.2.1.5). Catalysed by succinyl-CoA synthetase alpha subunit: CAL12_09505; succinyl-CoA synthetase beta subunit: CAL12_09500.
(S)-Lactate <=> Lactoyl-CoA. Lactoyl-CoA + Propanoate <=> (S)-Lactate + Propanoyl-CoA (R01449, EC 2.8.3.1). Catalysed by propionate CoA-transferase: CAL12_03230.

[Modules complete in this genome]
Methylcitrate cycle (M00982)
